Threonine biosynthesis in Woeseia oceani XK5

Genome GCF_001677435.1 (Gammaproteobacteria); 3 of 3 orthologous groups present.

- ThrB, Homoserine kinase (COG0083; EC 2.7.1.39): BA177_RS08840 (WP_068615505.1, 317 aa)
- SrkA, Homoserine kinase (COG2334; EC 2.7.1.39): BA177_RS10305 (WP_068615989.1, 332 aa), BA177_RS15320 (WP_068617623.1, 357 aa)
- ThrC, Threonine synthase (COG0498; EC 4.2.3.1): BA177_RS08845 (WP_068615507.1, 445 aa)
